EMBL GEMs Amorphus coralli DSM 19760: Nitrogen metabolism
Organism: Amorphus coralli DSM 19760
4 reactions and 3 genes.
The model file names no subsystems; reactions are grouped by the subsystem or pathway that their identifiers have in BiGG, VMH, KEGG or MetaCyc, so a group may be only a fragment of its pathway.

1. Allantoinase, EC 3.5.2.5
   Allantoin + H2O → Allantoate + H+  (cytosol)
   Genes: WP_018699899.1

2. GLYCL 2, EC 2.1.2.10
   CO2 + 5,10-Methylenetetrahydrofolate + NADH + Ammonium → Glycine + NAD+ + 5,6,7,8-Tetrahydrofolate  (cytosol)
   Genes: WP_018697621.1

3. Ferredoxin-nitrate reductase, EC 1.7.7.2
   2 H+ + Nitrate + 2 Reduced ferredoxin → H2O + Nitrite + 2 Oxidized ferredoxin  (cytosol)
   Genes: WP_018701104.1

4. Ureidoglycolate hydrolase, EC 3.5.3.19
   2 H+ + H2O + (-)-Ureidoglycolate → CO2 + Glyoxylate + 2 Ammonium  (cytosol)